# Nitrotoluene degradation - Salmonella enterica subsp. enterica serovar Enteritidis EC20090193
KEGG pathway seno00633
Organism: Salmonella enterica subsp. enterica serovar Enteritidis EC20090193 (Prokaryotes > Bacteria > Enterobacteria > Salmonella)
Genes are placed on KEGG's reference pathway by orthology. The organism may not use every step.
Class: Metabolism > Xenobiotics biodegradation and metabolism

Reactions:
- Trinitrotoluene => 4-Hydroxylamino-2,6-dinitrotoluene. Trinitrotoluene + 2 NADPH + 2 H+ <=> 4-Hydroxylamino-2,6-dinitrotoluene + 2 NADP+ + H2O (R08014, EC 1.-.-.-). Catalysed by nitroreductase: AU37_04245; nitroreductase / dihydropteridine reductase: AU37_02795; N-ethylmaleimide reductase: AU37_08340.
- 2,4-Diamino-6-nitrotoluene <=> 2,4-Diamino-6-hydroxylaminotoluene (R08034, EC 1.12.99.6). Catalysed by hydrogenase large subunit: AU37_06415, AU37_07820, AU37_15210; hydrogenase small subunit: AU37_06420, AU37_07815, AU37_15225.
- Trinitrotoluene => 4-Hydroxylamino-2,6-dinitrotoluene. Trinitrotoluene + 2 NADH + 2 H+ <=> 4-Hydroxylamino-2,6-dinitrotoluene + 2 NAD+ + H2O (R08017, EC 1.-.-.-). Catalysed by nitroreductase: AU37_04245; nitroreductase / dihydropteridine reductase: AU37_02795; N-ethylmaleimide reductase: AU37_08340.
- Trinitrotoluene => 2-Hydroxylamino-4,6-dinitrotoluene. Trinitrotoluene + 2 NADH + 2 H+ <=> 2-Hydroxylamino-4,6-dinitrotoluene + 2 NAD+ + H2O (R08042, EC 1.-.-.-). Catalysed by nitroreductase: AU37_04245; nitroreductase / dihydropteridine reductase: AU37_02795; N-ethylmaleimide reductase: AU37_08340.

Compounds on the reference map, across all species:
4-Cresol; (S)-Methylmalonate semialdehyde; 2,4-Dinitrotoluene; 2,4-Diaminotoluene; Trinitrotoluene; 4-Hydroxylamino-2,6-dinitrotoluene; 2-Hydroxylamino-4,6-dinitrotoluene; 4-Amino-2,6-dinitrotoluene; 2-Amino-4,6-dinitrotoluene; 2,4-Diamino-6-nitrotoluene; 2,6-Diamino-4-nitrotoluene; 2-Amino-4-nitrotoluene; 2,4-Diamino-6-hydroxylaminotoluene; 2,4,6-Triaminotoluene; 2,4,6-Trihydroxytoluene; 2,4-Dihydroxylamino-6-nitrotoluene; 4-Amino-2-hydroxylamino-6-nitrotoluene; 4,4',6,6'-Tetranitro-2,2'-azoxytoluene; 2,4',6,6'-Tetranitro-2',4-azoxytoluene; 2,2',6,6'-Tetranitro-4,4'-azoxytoluene; 2-Amino-5-hydroxyl-4-hydroxylamino-6-nitrotoluene; 4-Acetamido-2-amino-6-nitrotoluene; 4-Methyl-5-nitrocatechol; 2-Hydroxy-5-methylquinone; 2,4,5-Trihydroxytoluene; cis,cis-2,4-Dihydroxy-5-methyl-6-oxo-2,4-hexadienoate; 4-Amino-2-nitrotoluene

Related pathways:
- Valine, leucine and isoleucine degradation; Toluene degradation
